# Flagellar assembly - Desulfosporosinus meridiei
KEGG pathway dmi02040
Organism: Desulfosporosinus meridiei (Prokaryotes > Bacteria > Clostridia > Desulfosporosinus)
The steps and any description are KEGG's general ones. This genome's genes are matched to them by orthology.
Class: Cellular Processes > Cell motility

Genes:
* Desmer_3918: flagellar hook-basal body complex protein FliE [K02408]
* Desmer_3916: flagellar basal-body M-ring protein/flagellar hook-basal body protein FliF [K02409]
* Desmer_3915: flagellar motor switch protein FliG [K02410]
* Desmer_3914: flagellar biosynthesis/type III secretory pathway protein [K02411]
* Desmer_3913: type III secretion system ATPase, FliI/YscN [K02412; EC 7.4.2.8]
* Desmer_3912: Flagellar FliJ protein [K02413]
* Desmer_3893: flagellar hook-length control protein [K02414]
* Desmer_3910: flagellar basal body-associated protein [K02415]
* Desmer_3909: flagellar motor switch protein FliM [K02416]
* Desmer_3908: flagellar motor switch protein FliN [K02417]
* Desmer_3906: flagellar biogenesis protein [K02418]
* Desmer_3905: flagellar biosynthetic protein FliP [K02419]
* Desmer_3904: flagellar biosynthetic protein FliQ [K02420]
* Desmer_3903: flagellar biosynthetic protein FliR [K02421]
* Desmer_3901: flagellar biosynthesis protein FlhA [K02400]
* Desmer_3902: flagellar biosynthetic protein FlhB [K02401]
* Desmer_3889: flagellar basal-body rod protein FlgB [K02387]
* Desmer_3919: flagellar basal-body rod protein FlgC [K02388]
* Desmer_3892: flagellar hook capping protein [K02389]
* Desmer_3891: flagellar hook-basal body protein [K02390]
* Desmer_3888: flagellar hook-basal body protein [K02391]
* Desmer_3890: flagellar hook-basal body protein [K02392]
* Desmer_3933: flagellar hook-associated protein FlgK [K02396]
* Desmer_3932: flagellar hook-associated protein 3 [K02397]
* Desmer_3928: flagellin/flagellar hook associated protein [K02406]
* Desmer_3926: flagellar capping protein [K02407]
* Desmer_3925: flagellar biosynthetic protein FliS [K02422]
* Desmer_2756: flagellar motor component [K02556]
* Desmer_3936: flagellar motor component [K02556]
* Desmer_2755: flagellar motor protein [K02557]
* Desmer_3937: flagellar motor protein [K02557]
* Desmer_3935: anti-sigma-28 factor, FlgM family [K02398]
* Desmer_3957: RNA polymerase sigma factor, sigma-70 family [K03086]
* Desmer_4511: RNA polymerase, sigma 54 subunit, RpoN/SigL [K03092]
* Desmer_3894: RNA polymerase, sigma 28 subunit, SigD/FliA/WhiG [K02405]
